A KEGG organism pathway
Organism: Acidothermus cellulolyticus (Prokaryotes > Bacteria > Actinomycetota > Acidothermus)
Derived from the reference map by orthology, which does not show that the pathway is active here.

Genes:
- Acel_2150: cell wall hydrolase/autolysin [K01448; EC 3.5.1.28]
- Acel_1716: peptidase S1 and S6, chymotrypsin/Hap [K04771; EC 3.4.21.107]
- Acel_0012: Peptidylprolyl isomerase [K03767; EC 5.2.1.8]

The pathway described above: Cationic antimicrobial peptide (CAMP) resistance - Acidothermus cellulolyticus
KEGG pathway ace01503
Class: Human Diseases > Drug resistance: antimicrobial

Cationic antimicrobial peptides (CAMPs) play an important role in host defense against microbial infection and are key components of the innate immune response. These are found among all classes of life ranging from prokaryotes to humans. In addition to the natural peptides, thousands of synthetic variants have been produced. CAMPs weaken the integrity of the bacterial inner and outer membranes and subsequently kill bacterial cells. On the other hand, bacteria have developed a number of mechanisms against CAMPs. These resistance mechanisms include decreased affinity to CAMPs by substitution of anionic cell surface constituents with cationic molecules; biosynthesis and crosslinking of cell envelope components; external trapping mechanisms that bind or neutralize the CAMPs by direct secretion of proteins, or the release of CAMPs binding molecules from the host cell surface; membrane efflux pumps; and production of peptidases.
